Organism: Homo sapiens

Components:
- GAD2 (Glutamate decarboxylase 2, UniProt Q05329)
- NUFIP1 (FMR1-interacting protein NUFIP1, UniProt Q9UHK0)

hu.MAP: huMAP3_05060.1
Evidence: machine learning method evidence used in automatic assertion (ECO:0008004)

Complex: Predicted complex GAD2-NUFIP1
Complex Portal accession: CPX-20645